# Biosynthesis of type II polyketide products - Spirillospora sp. NBC_01491
KEGG pathway spiq01057
Organism: Spirillospora sp. NBC_01491 (Prokaryotes > Bacteria > Actinomycetota > Spirillospora)
The steps and any description are KEGG's general ones. This genome's genes are matched to them by orthology.
Class: Metabolism > Metabolism of terpenoids and polyketides

Reactions
  4-Keto-anhydrotetracycline <=> 4-Amino-anhydrotetracycline (R09197). Catalysed by aminotransferase: dapC (OHA34_30485).
  Tetracycline => Chlortetracycline. Tetracycline + FADH2 + Cl- + Oxygen + H+ <=> Chlortetracycline + FAD + 2 H2O (R11478, EC 1.14.19.49). Catalysed by tetracycline 7-halogenase / FADH2 O2-dependent halogenase: OHA34_06380.
  7,9,12-Octaketide intermediate 3 => Octaketide bicyclic intermediate. 7,9,12-Octaketide intermediate 3 <=> Octaketide bicyclic intermediate + H2O (R09305, EC 4.-.-.-). Catalysed by cyclase: OHA34_08635.
